EMBL GEMs Thermodesulfobacterium geofontis OPF15: Murein Recycling
Organism: Thermodesulfobacterium geofontis OPF15
29 reactions and 12 genes.
The model file names no subsystems; reactions are grouped by the subsystem or pathway that their identifiers have in BiGG, VMH, KEGG or MetaCyc, so a group may be only a fragment of its pathway.

1. Murein D,D-endopeptidase (murein4px4px4p) (periplasm)
   H2O + Three disacharide linked murein units (tetrapeptide crosslinked tetrapeptide (A2pm->D-ala) & tetrapeptide corsslinked tetrapeptide (A2pm->D-ala)) (middle of chain) => Three disacharide linked murein units (tetrapeptide crosslinked tetrapeptide (A2pm->D-ala), one uncrosslinked tetrapaptide) (middle of chain)  (periplasm)

2. Murein lytic transglycosylase (murein4px4p4p) (periplasm)
   Three disacharide linked murein units (tetrapeptide crosslinked tetrapeptide (A2pm->D-ala), one uncrosslinked tetrapaptide) (middle of chain) => N-Acetyl-D-glucosamine(anhydrous)N-Acetylmuramyl-tetrapeptide + Two disacharide linked murein units, tetrapeptide corsslinked tetrapeptide (A2pm->D-ala) (middle of chain)  (periplasm)
   Genes: WP_013908821.1 or WP_013908936.1 or WP_013909796.1 or WP_013910363.1

3. N-Acetyl-D-glucosamine(anhydrous)N-Acetylmuramyl-tetrapeptide amidase (periplasm)
   N-Acetyl-D-glucosamine(anhydrous)N-Acetylmuramyl-tetrapeptide + H2O => L-alanine-D-glutamate-meso-2,6-diaminoheptanedioate-D-alanine + N-Acetyl-D-glucosamine(anhydrous)N-Acetylmuramic acid  (periplasm)
   Genes: WP_013909232.1

4. Tetrapeptide L,D-carboxypeptidase (periplasm)
   L-alanine-D-glutamate-meso-2,6-diaminoheptanedioate-D-alanine + H2O => L-alanine-D-glutamate-meso-2,6-diaminoheptanedioate + D-Alanine  (periplasm)

5. Tripeptide (LalaDgluMdap) transport via ABC system (periplasm)
   ATP [cytosol] + H2O [cytosol] + L-alanine-D-glutamate-meso-2,6-diaminoheptanedioate [periplasm] => L-alanine-D-glutamate-meso-2,6-diaminoheptanedioate [cytosol] + ADP [cytosol] + H+ [cytosol] + Phosphate [cytosol]

6. UDP-N-acetylmuramate:L-alanyl-gamma-D-glutamyl-meso-diaminopimelate ligase
   L-alanine-D-glutamate-meso-2,6-diaminoheptanedioate + ATP + UDP-N-acetylmuramate => ADP + H+ + Phosphate + UDP-N-acetylmuramoyl-L-alanyl-D-gamma-glutamyl-meso-2,6-diaminopimelate  (cytosol)
   Genes: WP_013909722.1

7. GlcNAc-anhMurNAc transport in via proton symport (periplasm)
   N-Acetyl-D-glucosamine(anhydrous)N-Acetylmuramic acid [periplasm] + H+ [periplasm] => N-Acetyl-D-glucosamine(anhydrous)N-Acetylmuramic acid [cytosol] + H+ [cytosol]
   Genes: WP_013909376.1

8. N-Acetyl-D-glucosamine(anhydrous)N-Acetylmuramyl beta -1,4-N-acetylglucosaminidase
   N-Acetyl-D-glucosamine(anhydrous)N-Acetylmuramic acid + H2O => N-Acetyl-D-glucosamine + 1,6-anhydrous-N-Acetylmuramate  (cytosol)

9. N-acetylglucosamine kinase, EC 2.7.1.59
   N-Acetyl-D-glucosamine + ATP => N-Acetyl-D-glucosamine 6-phosphate + ADP + H+  (cytosol)

10. 1,6-anhydrous-N-Acetylmuramate kinase
   1,6-anhydrous-N-Acetylmuramate + ATP + H2O => N-acetylmuramate 6-phosphate + ADP + H+  (cytosol)

11. GlcNAc-anhMurNAc tetrapeptide transport in via proton symport (periplasm)
   N-Acetyl-D-glucosamine(anhydrous)N-Acetylmuramyl-tetrapeptide [periplasm] + H+ [periplasm] => N-Acetyl-D-glucosamine(anhydrous)N-Acetylmuramyl-tetrapeptide [cytosol] + H+ [cytosol]
   Genes: WP_013909376.1

12. N-Acetyl-D-glucosamine(anhydrous)N-Acetylmuramyl-tetrapeptide amidase
   N-Acetyl-D-glucosamine(anhydrous)N-Acetylmuramyl-tetrapeptide + H2O => L-alanine-D-glutamate-meso-2,6-diaminoheptanedioate-D-alanine + N-Acetyl-D-glucosamine(anhydrous)N-Acetylmuramic acid  (cytosol)
   Genes: WP_013909232.1

13. Tetrapeptide L,D-carboxypeptidase
   L-alanine-D-glutamate-meso-2,6-diaminoheptanedioate-D-alanine + H2O => L-alanine-D-glutamate-meso-2,6-diaminoheptanedioate + D-Alanine  (cytosol)
   Genes: WP_013910247.1

14. UDP-N-acetylmuramate:L-alanyl-gamma-D-glutamyl-meso-diaminopimelate-D-alanine ligase
   L-alanine-D-glutamate-meso-2,6-diaminoheptanedioate-D-alanine + ATP + UDP-N-acetylmuramate => ADP + H+ + Phosphate + UDP-N-acetylmuramoyl-L-alanyl-D-gamma-glutamyl-meso-2,6-diaminopimelate-D-alanine  (cytosol)
   Genes: WP_013909722.1

15. UDP-N-acetylmuramoyl-L-alanyl-D-gamma-glutamyl-meso-2,6-diaminopimelate-D-alanine L,D-carboxypeptidase
   H2O + UDP-N-acetylmuramoyl-L-alanyl-D-gamma-glutamyl-meso-2,6-diaminopimelate-D-alanine => D-Alanine + UDP-N-acetylmuramoyl-L-alanyl-D-gamma-glutamyl-meso-2,6-diaminopimelate  (cytosol)
   Genes: WP_013910247.1

16. N-Acetyl-D-glucosamine(anhydrous)N-Acetylmuramyl-tetrapeptide L,D-carboxypeptidase
   N-Acetyl-D-glucosamine(anhydrous)N-Acetylmuramyl-tetrapeptide + H2O => D-Alanine + N-Acetyl-D-glucosamine(anhydrous)N-Acetylmuramyl-tripeptide  (cytosol)
   Genes: WP_013910247.1

17. N-Acetyl-D-glucosamine(anhydrous)N-Acetylmuramyl-tripeptide amidase
   N-Acetyl-D-glucosamine(anhydrous)N-Acetylmuramyl-tripeptide + H2O => L-alanine-D-glutamate-meso-2,6-diaminoheptanedioate + N-Acetyl-D-glucosamine(anhydrous)N-Acetylmuramic acid  (cytosol)
   Genes: WP_013909232.1

18. N-Acetyl-D-glucosamine(anhydrous)N-Acetylmuramyl-tetrapeptide beta -1,4-N-acetylglucosaminidase
   N-Acetyl-D-glucosamine(anhydrous)N-Acetylmuramyl-tetrapeptide + H2O => N-Acetyl-D-glucosamine + 1,6-anhydrous-N-Acetylmuramyl-tetrapeptide  (cytosol)

19. Anhydrous-N-Acetylmuramyl-tetrapeptide amidase
   1,6-anhydrous-N-Acetylmuramyl-tetrapeptide + H2O => L-alanine-D-glutamate-meso-2,6-diaminoheptanedioate-D-alanine + 1,6-anhydrous-N-Acetylmuramate  (cytosol)
   Genes: WP_013909232.1

20. Anhydrous-N-Acetylmuramyl-tetrapeptide L,D-carboxypeptidase
   1,6-anhydrous-N-Acetylmuramyl-tetrapeptide + H2O => D-Alanine + 1,6-anhydrous-N-Acetylmuramyl-tripeptide  (cytosol)
   Genes: WP_013910247.1

21. Anhydrous-N-Acetylmuramyl-tripeptide amidase
   1,6-anhydrous-N-Acetylmuramyl-tripeptide + H2O => L-alanine-D-glutamate-meso-2,6-diaminoheptanedioate + 1,6-anhydrous-N-Acetylmuramate  (cytosol)
   Genes: WP_013909232.1

22. Murein D,D-endopeptidase (murein4px4p) (periplasm)
   H2O + Two disacharide linked murein units, tetrapeptide corsslinked tetrapeptide (A2pm->D-ala) (middle of chain) => Two linked disacharide tetrapeptide murein units (uncrosslinked, middle of chain)  (periplasm)

23. Murein lytic transglycosylase (murein4p4p) (periplasm)
   Two linked disacharide tetrapeptide murein units (uncrosslinked, middle of chain) => 2 N-Acetyl-D-glucosamine(anhydrous)N-Acetylmuramyl-tetrapeptide  (periplasm)
   Genes: WP_013908821.1 or WP_013908936.1 or WP_013909796.1 or WP_013910363.1

24. Murein L,D-endopeptidase (murein3px3p) (periplasm)
   H2O + Two disacharide linked murein units, tripeptide crosslinked tripeptide (A2pm->A2pm) (middle of chain) => Two linked disacharide tripeptide murein units (uncrosslinked, middle of chain)  (periplasm)
   Genes: WP_013908976.1 or WP_013909632.1 or WP_081460665.1 or WP_081460666.1

25. Murein lytic transglycosylase (murein3p3p) (periplasm)
   Two linked disacharide tripeptide murein units (uncrosslinked, middle of chain) => 2 N-Acetyl-D-glucosamine(anhydrous)N-Acetylmuramyl-tripeptide  (periplasm)
   Genes: WP_013908821.1 or WP_013908936.1 or WP_013909796.1 or WP_013910363.1

26. N-Acetyl-D-glucosamine(anhydrous)N-Acetylmuramyl-tripeptide amidase (periplasm)
   N-Acetyl-D-glucosamine(anhydrous)N-Acetylmuramyl-tripeptide + H2O => L-alanine-D-glutamate-meso-2,6-diaminoheptanedioate + N-Acetyl-D-glucosamine(anhydrous)N-Acetylmuramic acid  (periplasm)
   Genes: WP_013909232.1

27. GlcNAc-anhMurNAc tripeptide transport in via proton symport (periplasm)
   N-Acetyl-D-glucosamine(anhydrous)N-Acetylmuramyl-tripeptide [periplasm] + H+ [periplasm] => N-Acetyl-D-glucosamine(anhydrous)N-Acetylmuramyl-tripeptide [cytosol] + H+ [cytosol]
   Genes: WP_013909376.1

28. Murein L,D-endopeptidase (murein5px3p) (periplasm)
   H2O + Two disacharide linked murein units, pentapeptide corsslinked tripeptide (A2pm->A2pm) (middle of chain) => Two linked disacharide pentapeptide and tripeptide murein units (uncrosslinked, middle of chain)  (periplasm)
   Genes: WP_013908976.1 or WP_013909632.1 or WP_081460665.1 or WP_081460666.1

29. Murein lytic transglycosylase (murein4p3p) (periplasm)
   Two linked disacharide tetrapeptide and tripeptide murein units (uncrosslinked, middle of chain) => N-Acetyl-D-glucosamine(anhydrous)N-Acetylmuramyl-tripeptide + N-Acetyl-D-glucosamine(anhydrous)N-Acetylmuramyl-tetrapeptide  (periplasm)
   Genes: WP_013908821.1 or WP_013908936.1 or WP_013909796.1 or WP_013910363.1